Isoleucine, leucine, valine biosynthesis in Marinitoga piezophila KA3

Genome GCF_000255135.1 (Thermotogota); 4 of 11 orthologous groups present.

- LeuC, 3-isopropylmalate dehydratase large subunit (COG0065; EC 4.2.1.33): MARPI_RS09745 (WP_014297424.1, 415 aa)
  (2R,3S)-3-isopropylmalate = (2S)-2-isopropylmalate
- LeuD, 3-isopropylmalate dehydratase small subunit (COG0066; EC 4.2.1.33): MARPI_RS09740 (WP_014297423.1, 166 aa)
  (2R,3S)-3-isopropylmalate = (2S)-2-isopropylmalate
- IlvE, Branched-chain amino acid aminotransferase (COG0115; EC 2.6.1.42): MARPI_RS01305 (WP_014295787.1, 273 aa)
  L-leucine + 2-oxoglutarate = 4-methyl-2-oxopentanoate + L-glutamate
- AspB, Alanine aminotransferase (COG0436; EC 2.6.1.2): MARPI_RS00180 (WP_014295567.1, 381 aa), MARPI_RS09510 (WP_014297379.1, 395 aa)
  L-alanine + 2-oxoglutarate = pyruvate + L-glutamate
Not found in this genome: IlvA (COG1171), IlvB (COG0028), IlvH (COG0440), IlvC (COG0059), IlvD (COG0129), LeuA (COG0119), TyrB (COG1448)
